# beta-Lactam resistance - Bradyrhizobium daqingense
KEGG pathway bdg01501
Organism: Bradyrhizobium daqingense (Prokaryotes > Bacteria > Alphaproteobacteria > Bradyrhizobium)
Projected from a reference pathway through KEGG orthologs, so not all of it need apply to this organism.
Only part of this genome's gene assignments is listed here.
Class: Human Diseases > Drug resistance: antimicrobial

The beta-lactam antibiotics are the most widely used group of antibiotics, which exert their effect by interfering with the structural crosslinking of peptidoglycans in bacterial cell walls. Over the past decades, a rapid increase in the number of beta-lactam-resistant clinical isolates is observed. Bacterial resistance to beta-lactam antibiotics can be achieved by any of the following strategies: producing inactivating enzymes called beta-lactamases, altering the beta-lactam targets of penicillin-binding proteins (PBPs), reducing transport of beta-lactams into the periplasmic space via changes in porins, and using the mechanisms for exclusion of beta-lactams by way of efflux pumps. Resistance may result from intrinsic properties of organisms, through gene mutations, and through plasmid- and transposon-specified genes.

## Interactions and regulation (reference wiring, genes placed by orthology)
LPJ38_28130 [ampC] inhibits beta-Lactam antibiotics.
beta-Lactam antibiotics inhibits the complex of LPJ38_00010 [acrB]/LPJ38_17690 [acrB] + LPJ38_23695 [acrA] + LPJ38_18140 [tolC]/LPJ38_24445 [tolC]/LPJ38_24335 [oprM].
blaOXA inhibits beta-Lactam antibiotics.
bla inhibits beta-Lactam antibiotics.
blaBJP inhibits beta-Lactam antibiotics.

## Genes
nagZ (LPJ38_25585): beta-N-acetylhexosaminidase [K01207; EC 3.2.1.52]
LPJ38_28130: serine hydrolase [K01467; EC 3.5.2.6]
LPJ38_23695: efflux RND transporter periplasmic adaptor subunit [K03585]
LPJ38_18140: TolC family outer membrane protein [K12340]
LPJ38_24445: TolC family outer membrane protein [K12340]
bla (LPJ38_02825): beta-lactamase class A [K17836; EC 3.5.2.6]
blaBJP (LPJ38_33015): metallo-beta-lactamase class B [K17837; EC 3.5.2.6]
blaOXA (LPJ38_28375): beta-lactamase class D [K17838; EC 3.5.2.6]
LPJ38_00010: multidrug efflux RND transporter permease subunit [K18138]
LPJ38_17690: efflux RND transporter permease subunit [K18138]
LPJ38_24335: efflux transporter outer membrane subunit [K18139]

## Modules complete in this genome
beta-Lactam resistance, Bla system (M00627)
